One subsystem of EMBL GEMs Trichococcus palustris, a genome-scale metabolic model of Trichococcus palustris: 4 reactions and 5 genes.
The model file names no subsystems; reactions are grouped by the subsystem or pathway that their identifiers have in BiGG, VMH, KEGG or MetaCyc, so a group may be only a fragment of its pathway.

reaction | equation | compartment | EC | gene rule | PMID
L-alanine dehydrogenase | L-Alanine + H2O + NAD+ → H+ + NADH + Ammonium + Pyruvate | cytosol | 1.4.1.1 | WP_087033784.1 | -
Carboxyspermidine dehydrogenase | L-Aspartate 4-semialdehyde + H+ + NADPH + Putrescine → H2O + NADP+ + Carboxyspermidine | cytosol | 1.5.1.43 | WP_087029647.1 | -
Carboxynorspermidine decarboxylase | H+ + Carboxyspermidine → CO2 + Spermidine | cytosol | 4.1.1.96 | WP_087029650.1 | -
Ornithine transacetylase | N2-Acetyl-L-ornithine + L-Glutamate ⇌ N-Acetyl-L-glutamate + Ornithine | cytosol | 2.3.1.35 | WP_087031576.1 or WP_087034039.1 | -

Subsystem: Amino Acid Metabolism